Carbohydrate-active enzymes of one genome, by CAZy family (locus or protein name [GenBank protein]).
Glycoside Hydrolases (GH) in 62 proteins; GlycosylTransferases (GT) in 37 proteins; Polysaccharide Lyases (PL) in 1 proteins; Carbohydrate Esterases (CE) in 5 proteins; Carbohydrate-Binding Modules (CBM) in 14 proteins

GH1
  BH367_04145 [AWQ51294.1]
  BH367_04675 [AWQ51393.1]
  BH367_11280 [AWQ52603.1]
  BH367_05610 [AWQ51571.1]
  BH367_06795 [AWQ51786.1]
  BH367_08085 [AWQ52024.1]
  BH367_17380 [AWQ53731.1]
  BH367_05700 [AWQ51588.1]
GH2
  BH367_13170 (LacZ) [AWQ52956.1]
GH3
  BH367_08125 [AWQ52031.1]
  BH367_16070 [AWQ53494.1]
GH4
  BH367_14350 [AWQ53175.1]
  BH367_12745 [AWQ52877.1]
  BH367_15090 [AWQ53313.1]
  BH367_23020 [AWQ55449.1]
  BH367_00515 [AWQ50622.1]
  BH367_00115 [AWQ50549.1]
  BH367_23750 [AWQ54881.1]
GH5+CBM35
  BH367_05605 [AWQ51570.1]
GH8
  BH367_01200 [AWQ50744.1]
  BH367_01240 [AWQ55260.1]
GH13
  BH367_23010 [AWQ54748.1]
  BH367_00935 [AWQ50699.1]
  BH367_11950 [AWQ52729.1]
  BH367_08890 [AWQ52169.1]
GH18
  BH367_15260 [AWQ53346.1]
GH23
  BH367_06500 [AWQ51731.1]
  BH367_03870 [AWQ51242.1]
  BH367_22020 [AWQ55439.1]
  BH367_09515 (EmtA) [AWQ52283.1]
  BH367_24070 [AWQ54942.1]
GH23+CBM50+CBM50
  BH367_20785 [AWQ54350.1]
GH24
  BH367_15755 [AWQ53439.1]
GH31
  BH367_00505 [AWQ50620.1]
  BH367_17350 [AWQ53726.1]
GH32
  BH367_19200 [AWQ54061.1]
  BH367_04615 [AWQ55282.1]
GH36
  BH367_25350 [AWQ55165.1]
GH37
  BH367_09525 (TreA) [AWQ52285.1]
  BH367_01305 (TreF) [AWQ50763.1]
GH42
  BH367_19640 [AWQ54142.1]
  BH367_23200 [AWQ54785.1]
GH43
  BH367_21365 [AWQ54452.1]
GH43+CBM91
  BH367_03730 [AWQ51219.1]
  BH367_22700 [AWQ54692.1]
GH53
  BH367_19645 [AWQ54143.1]
GH77
  BH367_01725 [AWQ50843.1]
GH78
  BH367_11670 [AWQ52678.1]
GH102
  BH367_05040 [AWQ51463.1]
GH103
  BH367_05785 [AWQ51605.1]
GH105
  BH367_09055 [AWQ52198.1]
GH108
  BH367_14625 [AWQ53225.1]
GH186
  BH367_16285 (MdoG) [AWQ53534.1]
  BH367_11370 (MdoD) [AWQ52621.1]
GHnc
  BH367_00945 [AWQ50700.1]
  BH367_26575 [AWQ55578.1]
  BH367_16115 [AWQ55383.1]
GT2
  BH367_01230 (BcsA) [AWQ50750.1]
  BH367_00740 [AWQ50662.1]
  BH367_23695 [AWQ54873.1]
  BH367_16280 [AWQ53533.1]
  BH367_08435 [AWQ55312.1]
  BH367_00805 [AWQ50673.1]
  BH367_01420 [AWQ50784.1]
  BH367_00730 [AWQ50660.1]
GT4
  BH367_00745 [AWQ50663.1]
  BH367_00750 [AWQ50664.1]
GT5
  BH367_01680 [AWQ50834.1]
GT9
  BH367_00755 [AWQ50665.1]
  BH367_15360 [AWQ53366.1]
  BH367_00785 [AWQ50669.1]
  BH367_00780 [AWQ50668.1]
  BH367_00765 (fragment) [AWQ55255.1]
GT19
  BH367_20940 [AWQ54372.1]
GT20
  BH367_09040 [AWQ52195.1]
GT26
  BH367_24860 [AWQ55078.1]
GT28
  BH367_21465 [AWQ54472.1]
GT30
  BH367_00735 [AWQ50661.1]
GT35
  BH367_01720 [AWQ50842.1]
  BH367_01685 [AWQ50835.1]
GT51
  BH367_01880 [AWQ50872.1]
  BH367_21105 [AWQ54404.1]
  BH367_06670 [AWQ51762.1]
  BH367_02640 [AWQ51013.1]
GT56
  BH367_24870 [AWQ55080.1]
GT73
  BH367_00775 [AWQ50667.1]
GT83
  BH367_01435 [AWQ50787.1]
GT99+GT2+GTnc
  BH367_08540 [AWQ52105.1]
GT119
  BH367_21470 [AWQ54473.1]
  BH367_18350 [AWQ53900.1]
GT120
  BH367_24865 [AWQ55079.1]
GT121
  BH367_00770 [AWQ55256.1]
PL22
  BH367_04590 [AWQ51377.1]
CE4
  BH367_12205 [AWQ52778.1]
CE4+GH153
  BH367_23690 (PgaB) [AWQ55454.1]
CE8
  BH367_17700 [AWQ53793.1]
CE9
  BH367_18180 [AWQ53875.1]
CE11
  BH367_21435 [AWQ54466.1]
CBM34+GH13
  BH367_20090 [AWQ54229.1]
CBM41+CBM48+GH13
  BH367_21125 [AWQ54406.1]
CBM48+GH13
  BH367_01670 [AWQ50832.1]
  BH367_01665 [AWQ50831.1]
CBM50
  BH367_05355 (NlpD) [AWQ51524.1]
  BH367_12530 [AWQ52839.1]
  BH367_09705 [AWQ52317.1]
  BH367_04220 [AWQ51309.1]
  BH367_09145 [AWQ52216.1]

Together, these records describe Klebsiella pneumoniae 203.